Pathway: One carbon pool by folate - Planococcus antarcticus
KEGG pathway pana00670
Organism: Planococcus antarcticus (Prokaryotes > Bacteria > Bacilli > Planococcus)
Projected from a reference pathway through KEGG orthologs, so not all of it need apply to this organism.
Class: Metabolism > Metabolism of cofactors and vitamins

## C1-unit interconversion, prokaryotes (module M00140, complete in this genome)
(1) Tetrahydrofolate <=> 5,10-Methylenetetrahydrofolate. 5,10-Methylenetetrahydrofolate + Glycine + H2O <=> Tetrahydrofolate + L-Serine (R00945, EC 2.1.2.1). Catalysed by glycine hydroxymethyltransferase: BBH88_06905.
(2) 5,10-Methylenetetrahydrofolate <=> 5,10-Methenyltetrahydrofolate. 5,10-Methylenetetrahydrofolate + NADP+ <=> 5,10-Methenyltetrahydrofolate + NADPH (R01220, EC 1.5.1.5). Catalysed by methylenetetrahydrofolate dehydrogenase (NADP+) / methenyltetrahydrofolate cyclohydrolase: BBH88_13015.
(3) 5,10-Methenyltetrahydrofolate <=> 10-Formyltetrahydrofolate. 5,10-Methenyltetrahydrofolate + H2O <=> 10-Formyltetrahydrofolate + H+ (R01655, EC 3.5.4.9). Catalysed by methylenetetrahydrofolate dehydrogenase (NADP+) / methenyltetrahydrofolate cyclohydrolase: BBH88_13015.
(4) 10-Formyltetrahydrofolate <=> Tetrahydrofolate. Tetrahydrofolate + Formate + ATP <=> ADP + Orthophosphate + 10-Formyltetrahydrofolate (R00943, EC 6.3.4.3). Catalysed by formate--tetrahydrofolate ligase: BBH88_01340.

## Betaine biosynthesis, choline => betaine (module M00555, complete in this genome)
(1) Choline => Betaine aldehyde. Choline + Acceptor <=> Betaine aldehyde + Reduced acceptor (R01025, EC 1.1.99.1). Catalysed by choline dehydrogenase: BBH88_18340.
(2) Betaine aldehyde => Betaine. Betaine aldehyde + NAD+ + H2O <=> Betaine + NADH + 2 H+ (R02565, EC 1.2.1.8). Catalysed by betaine-aldehyde dehydrogenase: BBH88_18345. Alternatively: Betaine aldehyde + NADP+ + H2O <=> Betaine + NADPH + 2 H+ (R02566, EC 1.2.1.8). Catalysed by betaine-aldehyde dehydrogenase: BBH88_18345.

## Further reactions
* L-Cystathionine => L-Cysteine. L-Cystathionine + H2O <=> L-Cysteine + Ammonia + 2-Oxobutanoate (R01001, EC 4.4.1.1). Catalysed by cystathionine gamma-lyase / homocysteine desulfhydrase: BBH88_06555.
* L-Methionine => S-Adenosyl-L-methionine. Orthophosphate + Diphosphate + S-Adenosyl-L-methionine <=> ATP + L-Methionine + H2O (R00177, EC 2.5.1.6). Catalysed by S-adenosylmethionine synthetase: BBH88_14915.
* 5-Methyltetrahydrofolate <=> Tetrahydrofolate. 5-Methyltetrahydrofolate + L-Homocysteine <=> Tetrahydrofolate + L-Methionine (R00946, EC 2.1.1.13). Catalysed by 5-methyltetrahydrofolate--homocysteine methyltransferase: BBH88_18235; methionine synthase / methylenetetrahydrofolate reductase (NADH): BBH88_18240.
* Tetrahydrofolate <=> 5,10-Methylenetetrahydrofolate. [Protein]-S8-aminomethyldihydrolipoyllysine + Tetrahydrofolate <=> Dihydrolipoylprotein + 5,10-Methylenetetrahydrofolate + Ammonia (R04125, EC 2.1.2.10). Catalysed by glycine cleavage system T protein (aminomethyltransferase): BBH88_13080.
* 5,10-Methylenetetrahydrofolate <=> Dihydrofolate. dUMP + 5,10-Methylenetetrahydrofolate <=> Dihydrofolate + dTMP (R02101, EC 2.1.1.45). Catalysed by thymidylate synthase: BBH88_10845.
* Dihydrofolate <=> Tetrahydrofolate. Tetrahydrofolate + NAD+ <=> Dihydrofolate + NADH + H+ (R00936, EC 1.5.1.3). Catalysed by dihydrofolate reductase: BBH88_10850.
* Dihydrofolate <=> Tetrahydrofolate. Tetrahydrofolate + NADP+ <=> Dihydrofolate + NADPH + H+ (R00939, EC 1.5.1.3). Catalysed by dihydrofolate reductase: BBH88_10850.
* 5,10-Methylenetetrahydrofolate => 5-Methyltetrahydrofolate. 5-Methyltetrahydrofolate + NAD+ <=> 5,10-Methylenetetrahydrofolate + NADH + H+ (R07168, EC 1.5.1.54). Catalysed by methionine synthase / methylenetetrahydrofolate reductase (NADH): BBH88_18240.
* 5,10-Methenyltetrahydrofolate => Folinic acid. Folinic acid <=> 5,10-Methenyltetrahydrofolate + H2O (R02300, EC 2.1.2.10). Catalysed by glycine cleavage system T protein (aminomethyltransferase): BBH88_13080.
* Folinic acid => 5,10-Methenyltetrahydrofolate. ATP + Folinic acid + H+ <=> ADP + Orthophosphate + 5,10-Methenyltetrahydrofolate (R02301, EC 6.3.3.2). Catalysed by 5-formyltetrahydrofolate cyclo-ligase: BBH88_13150.
* 5,10-Methenyltetrahydrofolate => Tetrahydrofolate. 5'-Phosphoribosylglycinamide + 5,10-Methenyltetrahydrofolate + H2O <=> 5'-Phosphoribosyl-N-formylglycinamide + Tetrahydrofolate (R04326, EC 2.1.2.2). Catalysed by phosphoribosylglycinamide formyltransferase 1: BBH88_16540.
* 10-Formyltetrahydrofolate <=> Tetrahydrofolate. 10-Formyltetrahydrofolate + 5'-Phosphoribosylglycinamide <=> Tetrahydrofolate + 5'-Phosphoribosyl-N-formylglycinamide (R04325, EC 2.1.2.2). Catalysed by phosphoribosylglycinamide formyltransferase 1: BBH88_16540.
* 10-Formyltetrahydrofolate <=> Tetrahydrofolate. 10-Formyltetrahydrofolate + 1-(5'-Phosphoribosyl)-5-amino-4-imidazolecarboxamide <=> Tetrahydrofolate + 1-(5'-Phosphoribosyl)-5-formamido-4-imidazolecarboxamide (R04560, EC 2.1.2.3). Catalysed by phosphoribosylaminoimidazolecarboxamide formyltransferase / IMP cyclohydrolase: BBH88_16535.
* L-Homocysteine => L-Methionine. S-Methyl-L-methionine + L-Homocysteine <=> 2 L-Methionine (R11063, EC 2.1.1.10). Catalysed by homocysteine S-methyltransferase: mmuM (BBH88_03430).
* Folate => Tetrahydrofolate. Tetrahydrofolate + 2 NAD+ <=> Folate + 2 NADH + 2 H+ (R00937, EC 1.5.1.3). Catalysed by dihydrofolate reductase: BBH88_10850.
* Folate => Tetrahydrofolate. Tetrahydrofolate + 2 NADP+ <=> Folate + 2 NADPH + 2 H+ (R00940, EC 1.5.1.3). Catalysed by dihydrofolate reductase: BBH88_10850.
* Folate <=> Dihydrofolate. Dihydrofolate + NAD+ <=> Folate + NADH + H+ (R02235, EC 1.5.1.3). Catalysed by dihydrofolate reductase: BBH88_10850.
* Folate <=> Dihydrofolate. Dihydrofolate + NADP+ <=> Folate + NADPH + H+ (R02236, EC 1.5.1.3). Catalysed by dihydrofolate reductase: BBH88_10850.

## Other genes on the map
* BBH88_13075: glycine dehydrogenase (aminomethyl-transferring) [K00282; EC 1.4.4.2]
* BBH88_13070: glycine dehydrogenase (aminomethyl-transferring) [K00283; EC 1.4.4.2]
* BBH88_04350: dihydrolipoyl dehydrogenase [K00382; EC 1.8.1.4]
* BBH88_08955: dihydrolipoyl dehydrogenase [K00382; EC 1.8.1.4]
* BBH88_12935: dihydrolipoyl dehydrogenase [K00382; EC 1.8.1.4]
* BBH88_15405: glycine cleavage system protein H [K02437]

## Modules complete in this genome
* Tetrahydrofolate biosynthesis, GTP => THF (M00126)
* C1-unit interconversion, prokaryotes (M00140)
* Betaine biosynthesis, choline => betaine (M00555)
* Glycine cleavage system (M00621)
